# Cellular respiration > oxidative phosphorylation > cytochrome c reductase complex > component QCR7

Organism: Carpinus fangiana
Source: MapMan bin assignment (PLAZA 5.0)

Genes assigned to this bin (1):
- Cfa013184

Identifier: 2.4.3.6
Parent bin: Cellular respiration > oxidative phosphorylation > cytochrome c reductase complex
